# Dhrs13
Organism: Mus musculus (translated from human by orthology)
Identifier: Q5SS80
Protein name: Dehydrogenase/reductase SDR family member 13

Regulation collected from pathway and interaction resources:
Atm (Serine-protein kinase ATM) acts on Dhrs13 [SPIKE; PMID 17525332]